Galactose metabolism in Saccharomyces eubayanus
Subsystem of ecModel_batch_improved (Yeast-Species-GEMs, ec_Saccharomyces_eubayanus_GEM), a genome-scale metabolic model of Saccharomyces eubayanus. It holds 38 reactions and 20 genes.

- H2O + maltose → 2 D-glucose in the cytoplasm. alpha-glucosidase (EC 3.2.1.10, 3.2.1.20), encoded by A0A0L8RMR0_SACEU or Saccharomyces_eubayanus@Seq_3033 or A0A0L8RMR0_SACEU or A0A0L8RMR0_SACEU or A0A0L8RL39_SACEU.
- ATP + D-glucose → pmet_r_0534 in the cytoplasm. hexokinase (D-glucose:ATP) (arm), encoded by A0A0L8RIF7_SACEU or A0A0L8RMG9_SACEU or A0A0L8RPT1_SACEU or A0A0L8RF89_SACEU or A0A0L8RL34_SACEU.
- 4.9781e-06 prot_A0A0L8RIF7 + pmet_r_0534 → ADP + D-glucose 6-phosphate + H+ in the cytoplasm. hexokinase (D-glucose:ATP) (No1), encoded by A0A0L8RIF7_SACEU.
- D-glucose 6-phosphate → D-glucose 1-phosphate in the cytoplasm. phosphoglucomutase (EC 5.4.2.2), encoded by A0A0L8RFI3_SACEU or A0A0L8RDC4_SACEU.
- D-glucose 1-phosphate → D-glucose 6-phosphate in the cytoplasm. phosphoglucomutase (reversible) (EC 5.4.2.2), encoded by A0A0L8RFI3_SACEU or A0A0L8RDC4_SACEU.
- D-glucose 1-phosphate + H+ + UTP → pmet_r_1084 in the cytoplasm. UTP-glucose-1-phosphate uridylyltransferase (arm), encoded by A0A0L8RAR8_SACEU or A0A0L8RFY6_SACEU.
- pmet_r_1084 + 6.9444e-06 prot_A0A0L8RAR8 → diphosphate + UDP-D-glucose in the cytoplasm. UTP-glucose-1-phosphate uridylyltransferase (No1), encoded by A0A0L8RAR8_SACEU.
- UDP-D-glucose → UDP-D-galactose in the cytoplasm. UDPglucose 4-epimerase (EC 5.1.3.2, 5.1.3.3), encoded by A0A0L8RMS9_SACEU.
- UDP-D-galactose → UDP-D-glucose in the cytoplasm. UDPglucose 4-epimerase (reversible) (EC 5.1.3.2, 5.1.3.3), encoded by A0A0L8RMS9_SACEU.
- alpha-D-galactose 1-phosphate + UDP-D-glucose + 2.8144e-07 prot_A0A0L8RNH8 → D-glucose 1-phosphate + UDP-D-galactose in the cytoplasm. UDPglucose--hexose-1-phosphate uridylyltransferase (No1), encoded by A0A0L8RNH8_SACEU.
- D-glucose 1-phosphate + UDP-D-galactose + 2.8144e-07 prot_A0A0L8RNH8 → alpha-D-galactose 1-phosphate + UDP-D-glucose in the cytoplasm. UDPglucose--hexose-1-phosphate uridylyltransferase (reversible) (No1), encoded by A0A0L8RNH8_SACEU.
- alpha-D-galactose 1-phosphate + H+ + UTP + 2.8144e-07 prot_A0A0L8RNH8 → diphosphate + UDP-D-galactose in the cytoplasm. galactose-1-phosphate uridylyltransferase (No1), encoded by A0A0L8RNH8_SACEU.
- diphosphate + UDP-D-glucose → pmet_r_1084_REV in the cytoplasm. UTP-glucose-1-phosphate uridylyltransferase (reversible) (arm), encoded by A0A0L8RAR8_SACEU or A0A0L8RFY6_SACEU.
- 4.3745e-05 prot_A0A0L8RAR8 + pmet_r_1084_REV → D-glucose 1-phosphate + H+ + UTP in the cytoplasm. UTP-glucose-1-phosphate uridylyltransferase (reversible) (No1), encoded by A0A0L8RAR8_SACEU.
- 4.3745e-05 prot_A0A0L8RFY6 + pmet_r_1084_REV → D-glucose 1-phosphate + H+ + UTP in the cytoplasm. UTP-glucose-1-phosphate uridylyltransferase (reversible) (No2), encoded by A0A0L8RFY6_SACEU.
- pmet_r_1084 + 6.9444e-06 prot_A0A0L8RFY6 → diphosphate + UDP-D-glucose in the cytoplasm. UTP-glucose-1-phosphate uridylyltransferase (No2), encoded by A0A0L8RFY6_SACEU.
- pmet_r_0534 + 4.9781e-06 prot_A0A0L8RMG9 → ADP + D-glucose 6-phosphate + H+ in the cytoplasm. hexokinase (D-glucose:ATP) (No2), encoded by A0A0L8RMG9_SACEU.
- pmet_r_0534 + 4.9781e-06 prot_A0A0L8RPT1 → ADP + D-glucose 6-phosphate + H+ in the cytoplasm. hexokinase (D-glucose:ATP) (No3), encoded by A0A0L8RPT1_SACEU.
- 4.9781e-06 prot_A0A0L8RF89 + pmet_r_0534 → ADP + D-glucose 6-phosphate + H+ in the cytoplasm. hexokinase (D-glucose:ATP) (No4), encoded by A0A0L8RF89_SACEU.
- 4.9781e-06 prot_A0A0L8RL34 + pmet_r_0534 → ADP + D-glucose 6-phosphate + H+ in the cytoplasm. hexokinase (D-glucose:ATP) (No5), encoded by A0A0L8RL34_SACEU.
- ATP + D-galactose → ADP + alpha-D-galactose 1-phosphate + H+ in the cytoplasm. galactokinase (EC 2.7.1.6), encoded by A0A0L8RLM9_SACEU or A0A0L8RN22_SACEU.
- H2O + sucrose → D-fructose + D-glucose in the extracellular. sucrose hydrolyzing enxyme (EC 3.2.1.26), encoded by A0A0L8RHC0_SACEU.
- ATP + D-fructose → pmet_r_0533 in the cytoplasm. hexokinase (D-fructose:ATP) (arm), encoded by A0A0L8RIF7_SACEU or A0A0L8RF89_SACEU or A0A0L8RL34_SACEU.
- pmet_r_0533 + 4.9781e-06 prot_A0A0L8RIF7 → ADP + D-fructose 6-phosphate + H+ in the cytoplasm. hexokinase (D-fructose:ATP) (No1), encoded by A0A0L8RIF7_SACEU.
- ATP + D-fructose 6-phosphate → pmet_r_0886 in the cytoplasm. phosphofructokinase (arm), encoded by A0A0L8RDL9_SACEU or A0A0L8RK73_SACEU.
- pmet_r_0886 + 7.7809e-07 prot_A0A0L8RDL9 → ADP + D-fructose 1,6-bisphosphate + H+ in the cytoplasm. phosphofructokinase (No1), encoded by A0A0L8RDL9_SACEU.
- pmet_r_0886 + 7.7809e-07 prot_A0A0L8RK73 → ADP + D-fructose 1,6-bisphosphate + H+ in the cytoplasm. phosphofructokinase (No2), encoded by A0A0L8RK73_SACEU.
- pmet_r_0533 + 4.9781e-06 prot_A0A0L8RF89 → ADP + D-fructose 6-phosphate + H+ in the cytoplasm. hexokinase (D-fructose:ATP) (No2), encoded by A0A0L8RF89_SACEU.
- pmet_r_0533 + 4.9781e-06 prot_A0A0L8RL34 → ADP + D-fructose 6-phosphate + H+ in the cytoplasm. hexokinase (D-fructose:ATP) (No3), encoded by A0A0L8RL34_SACEU.
- ATP + D-mannose → pmet_r_0535 in the cytoplasm. hexokinase (D-mannose:ATP) (arm), encoded by A0A0L8RIF7_SACEU or A0A0L8RF89_SACEU or A0A0L8RL34_SACEU.
- 4.9781e-06 prot_A0A0L8RIF7 + pmet_r_0535 → ADP + D-mannose 6-phosphate + H+ in the cytoplasm. hexokinase (D-mannose:ATP) (No1), encoded by A0A0L8RIF7_SACEU.
- 4.9781e-06 prot_A0A0L8RF89 + pmet_r_0535 → ADP + D-mannose 6-phosphate + H+ in the cytoplasm. hexokinase (D-mannose:ATP) (No2), encoded by A0A0L8RF89_SACEU.
- 4.9781e-06 prot_A0A0L8RL34 + pmet_r_0535 → ADP + D-mannose 6-phosphate + H+ in the cytoplasm. hexokinase (D-mannose:ATP) (No3), encoded by A0A0L8RL34_SACEU.
- ATP + sedoheptulose 7-phosphate → pmet_r_0887 in the cytoplasm. phosphofructokinase (s7p) (arm), encoded by A0A0L8RDL9_SACEU or A0A0L8RK73_SACEU.
- 7.7809e-07 prot_A0A0L8RDL9 + pmet_r_0887 → ADP + H+ + sedoheptulose 1,7-bisphosphate in the cytoplasm. phosphofructokinase (s7p) (No1), encoded by A0A0L8RDL9_SACEU.
- 7.7809e-07 prot_A0A0L8RK73 + pmet_r_0887 → ADP + H+ + sedoheptulose 1,7-bisphosphate in the cytoplasm. phosphofructokinase (s7p) (No2), encoded by A0A0L8RK73_SACEU.
- alpha-D-ribose 1-phosphate(2-) → ribose-5-phosphate in the cytoplasm. phosphopentomutase (EC 5.4.2.2, 5.4.2.7), encoded by A0A0L8RFI3_SACEU or A0A0L8RDC4_SACEU or A0A0L8RDY8_SACEU.
- ribose-5-phosphate → alpha-D-ribose 1-phosphate(2-) in the cytoplasm. phosphopentomutase (reversible) (EC 5.4.2.2, 5.4.2.7), encoded by A0A0L8RFI3_SACEU or A0A0L8RDC4_SACEU or A0A0L8RDY8_SACEU.